Organism: Ostreococcus lucimarinus
Source: MapMan bin assignment (Mercator4 X4, Ensembl Plants 39)

ASY1 homolog pairing factor (1):
- OSTLU_31598 (hypothetical protein)

MapMan bin: Cell cycle > mitosis and meiosis > meiotic recombination > meiotic initiation
Identifier: 13.3.6.1
Parent bin: Cell cycle > mitosis and meiosis > meiotic recombination
Child terms with annotated genes: Cell cycle > mitosis and meiosis > meiotic recombination > meiotic initiation > ASY1 homolog pairing factor (1)
